Guanine degradation in Macaca mulatta

Class: Purine metabolism. Proteins placed by automatic annotation (unreviewed entries).

Sub-pathway: xanthine from guanine
Step 1 of 1: guanine deaminase (EC 3.5.4.3). Genes: GDA (F6QXR6)
  guanine + H2O + H(+) = xanthine + NH4(+) [RHEA:14665]

Not placed at a step:
Other members. Genes: GDA (H9G282)
